Ergosterol biosynthesis in Trichoderma harzianum CBS 226.95

Class: Steroid metabolism. Proteins placed by automatic annotation (unreviewed entries).

Other members. Genes: M431DRAFT_89991 (A0A2T4A6R5)
